Fatty acid activation in Streptomyces vitaminophilus DSM 41686
Subsystem of EMBL GEMs Streptomyces vitaminophilus DSM 41686, a genome-scale metabolic model of Streptomyces vitaminophilus DSM 41686. It holds 6 reactions and 5 genes.
The model file names no subsystems; reactions are grouped by the subsystem or pathway that their identifiers have in BiGG, VMH, KEGG or MetaCyc, so a group may be only a fragment of its pathway.

reaction | equation | compartment | EC | gene rule | PMID
FACOAL160: Fatty acid  CoA ligase  hexadecanoate | ATP + CoA + Hexadecanoate (n-C16:0) -> AMP + Palmitoyl-CoA (n-C16:0CoA) + Diphosphate | cytosol | 6.2.1.3 | WP_018381488.1 or WP_018383217.1 or WP_018385353.1 or WP_040912365.1 or WP_078500722.1 | -
FACOAL161: Fatty acid  CoA ligase  hexadecenoate | ATP + CoA + Hexadecenoate (n-C16:1) -> AMP + Hexadecenoyl-CoA (n-C16:1CoA) + Diphosphate | cytosol | - | WP_018381488.1 or WP_018383217.1 or WP_018385353.1 or WP_078500722.1 | -
FACOAL180: Fatty acid  CoA ligase  octadecanoate | ATP + CoA + Octadecanoate (n-C18:0) -> AMP + Diphosphate + Stearoyl-CoA (n-C18:0CoA) | cytosol | 6.2.1.3 | WP_018381488.1 | -
FACOAL181: Fatty acid  CoA ligase  octadecenoate | ATP + CoA + Octadecenoate (n-C18:1) -> AMP + Octadecenoyl-CoA (n-C18:1CoA) + Diphosphate | cytosol | - | WP_018381488.1 or WP_018383217.1 or WP_018385353.1 or WP_078500722.1 | -
FACOAL200: Fatty-acid--CoA ligase | ATP + CoA + Arachidic acid -> AMP + Diphosphate + Arachidyl coenzyme A | cytosol | - | WP_018381488.1 | -
FACOAL80: Fatty-acid--CoA ligase (octanoate) | ATP + CoA + Octanoate (n-C8:0) -> AMP + Octanoyl-CoA (n-C8:0CoA) + Diphosphate | cytosol | 6.2.1.3 | WP_018381488.1 | -

Genes: WP_018381488.1, WP_018383217.1, WP_018385353.1, WP_040912365.1, WP_078500722.1